# Fatty acid elongation - Huiozyma naganishii
KEGG pathway kng00062
Organism: Huiozyma naganishii (Eukaryotes > Fungi > Ascomycetes > Saccharomycetes)
The steps and any description are KEGG's general ones. This genome's genes are matched to them by orthology.
Class: Metabolism > Lipid metabolism

Reactions
* trans-2,3-Dehydroacyl-CoA => Acyl-CoA. Acyl-CoA + NADP+ <=> trans-2,3-Dehydroacyl-CoA + NADPH + H+ (R07162, EC 1.3.1.38). Catalysed by mitochondrial enoyl-[acyl-carrier protein] reductase / trans-2-enoyl-CoA reductase: KNAG0K01630 (KNAG_0K01630).
* trans-Hex-2-enoyl-CoA => Hexanoyl-CoA. trans-Hex-2-enoyl-CoA + NADPH + H+ <=> Hexanoyl-CoA + NADP+ (R06985, EC 1.3.1.38). Catalysed by mitochondrial enoyl-[acyl-carrier protein] reductase / trans-2-enoyl-CoA reductase: KNAG0K01630.
* trans-Oct-2-enoyl-CoA => Octanoyl-CoA. Octanoyl-CoA + NADP+ <=> trans-Oct-2-enoyl-CoA + NADPH + H+ (R03776, EC 1.3.1.38). Catalysed by mitochondrial enoyl-[acyl-carrier protein] reductase / trans-2-enoyl-CoA reductase: KNAG0K01630.
* trans-Dec-2-enoyl-CoA => Decanoyl-CoA. Decanoyl-CoA + NADP+ <=> trans-Dec-2-enoyl-CoA + NADPH + H+ (R04753, EC 1.3.1.38). Catalysed by mitochondrial enoyl-[acyl-carrier protein] reductase / trans-2-enoyl-CoA reductase: KNAG0K01630.
* 2-trans-Dodecenoyl-CoA => Lauroyl-CoA. Lauroyl-CoA + NADP+ <=> 2-trans-Dodecenoyl-CoA + NADPH + H+ (R03856, EC 1.3.1.38). Catalysed by mitochondrial enoyl-[acyl-carrier protein] reductase / trans-2-enoyl-CoA reductase: KNAG0K01630.
* trans-Tetradec-2-enoyl-CoA => Tetradecanoyl-CoA. Tetradecanoyl-CoA + NADP+ <=> trans-Tetradec-2-enoyl-CoA + NADPH + H+ (R03989, EC 1.3.1.38). Catalysed by mitochondrial enoyl-[acyl-carrier protein] reductase / trans-2-enoyl-CoA reductase: KNAG0K01630.
* trans-Hexadec-2-enoyl-CoA => Palmitoyl-CoA. Palmitoyl-CoA + NADP+ <=> trans-Hexadec-2-enoyl-CoA + NADPH + H+ (R01278, EC 1.3.1.38). Catalysed by mitochondrial enoyl-[acyl-carrier protein] reductase / trans-2-enoyl-CoA reductase: KNAG0K01630.
* Palmitoyl-CoA => Hexadecanoic acid. Palmitoyl-CoA + H2O <=> CoA + Hexadecanoic acid (R01274, EC 3.1.2.2). Catalysed by acyl-coenzyme A thioesterase 1/2/4: KNAG0M01300 (KNAG_0M01300).
* Malonyl-CoA + Very-long-chain acyl-CoA => Very-long-chain 3-oxoacyl-CoA. Very-long-chain acyl-CoA + Malonyl-CoA <=> Very-long-chain 3-oxoacyl-CoA + CO2 + CoA (R10825, EC 2.3.1.199). Catalysed by fatty acid elongase 2: KNAG0C00860 (KNAG_0C00860); fatty acid elongase 3: KNAG0B05920 (KNAG_0B05920), KNAG0D04240 (KNAG_0D04240).
* Very-long-chain 3-oxoacyl-CoA => Very-long-chain (3R)-3-hydroxyacyl-CoA. Very-long-chain (3R)-3-hydroxyacyl-CoA + NADP+ <=> Very-long-chain 3-oxoacyl-CoA + NADPH + H+ (R10826, EC 1.1.1.330). Catalysed by 17beta-estradiol 17-dehydrogenase / very-long-chain 3-oxoacyl-CoA reductase: KNAG0A03910 (KNAG_0A03910).
* Very-long-chain (3R)-3-hydroxyacyl-CoA => Very-long-chain trans-2,3-dehydroacyl-CoA. Very-long-chain (3R)-3-hydroxyacyl-CoA <=> Very-long-chain trans-2,3-dehydroacyl-CoA + H2O (R10827, EC 4.2.1.134). Catalysed by very-long-chain (3R)-3-hydroxyacyl-CoA dehydratase: KNAG0B01760 (KNAG_0B01760).
* Very-long-chain trans-2,3-dehydroacyl-CoA => Long-chain acyl-CoA. Very-long-chain acyl-CoA + NADP+ <=> Very-long-chain trans-2,3-dehydroacyl-CoA + NADPH + H+ (R10828, EC 1.3.1.93). Catalysed by very-long-chain enoyl-CoA reductase: KNAG0K01650 (KNAG_0K01650).
* Long-chain acyl-CoA => Long-chain fatty acid. Long-chain acyl-CoA + H2O <=> Long-chain fatty acid + CoA (R09450, EC 3.1.2.2). Catalysed by acyl-coenzyme A thioesterase 1/2/4: KNAG0M01300.

Modules complete in this genome
* Fatty acid elongation in endoplasmic reticulum (M00415)
